Growth and developmental processes

Organism: Citrus sinensis
Source: Plant Reactome R-CSI-9030769; GO: developmental process (GO:0032502)

Inferred computationally, by protein orthology, from the curated rice pathway; names of forms and residue numbers follow that pathway's proteins.

Contains the pathways:
- Reproductive structure development
- Vegetative structure development

Members (sub-pathways included) (396): orange1.1g000651m, orange1.1g000652m, orange1.1g001157m, orange1.1g001159m, orange1.1g001160m, orange1.1g001168m, orange1.1g001176m, orange1.1g001178m, orange1.1g001184m, orange1.1g001190m, orange1.1g001213m, orange1.1g001216m, orange1.1g001224m, orange1.1g001248m, orange1.1g001258m, orange1.1g001295m, orange1.1g001311m, orange1.1g001318m, orange1.1g001319m, orange1.1g001343m, orange1.1g001401m, orange1.1g001415m, orange1.1g001477m, orange1.1g001534m, orange1.1g001535m, orange1.1g001728m, orange1.1g001787m, orange1.1g001790m, orange1.1g001821m, orange1.1g001895m, orange1.1g001901m, orange1.1g001931m, orange1.1g001969m, orange1.1g002047m, orange1.1g002116m, orange1.1g002119m, orange1.1g002155m, orange1.1g002264m, orange1.1g002390m, orange1.1g002396m, orange1.1g002397m, orange1.1g002494m, orange1.1g002516m, orange1.1g002589m, orange1.1g002624m, orange1.1g002628m, orange1.1g002629m, orange1.1g002650m, orange1.1g002737m, orange1.1g003012m, orange1.1g003107m, orange1.1g003226m, orange1.1g003230m, orange1.1g003286m, orange1.1g003298m, orange1.1g003369m, orange1.1g003390m, orange1.1g003474m, orange1.1g003501m, orange1.1g003505m, orange1.1g003506m, orange1.1g003536m, orange1.1g003653m, orange1.1g003901m, orange1.1g004106m, orange1.1g004253m, orange1.1g004300m, orange1.1g004436m, orange1.1g004489m, orange1.1g004532m, orange1.1g004765m, orange1.1g004792m, orange1.1g004879m, orange1.1g004896m, orange1.1g004898m, orange1.1g005005m, orange1.1g005075m, orange1.1g005296m, orange1.1g005482m, orange1.1g005498m, orange1.1g005552m, orange1.1g005618m, orange1.1g005799m, orange1.1g005938m, orange1.1g005954m, orange1.1g005976m, orange1.1g006006m, orange1.1g006044m, orange1.1g006091m, orange1.1g006199m, orange1.1g006544m, orange1.1g006649m, orange1.1g006661m, orange1.1g006674m, orange1.1g006678m, orange1.1g006690m, orange1.1g006759m, orange1.1g006770m, orange1.1g006774m, orange1.1g006775m, orange1.1g007014m, orange1.1g007019m, orange1.1g007022m, orange1.1g007041m, orange1.1g007130m, orange1.1g007212m, orange1.1g007224m, orange1.1g007247m, orange1.1g007300m, orange1.1g007370m, orange1.1g007418m, orange1.1g007420m, orange1.1g007514m, orange1.1g007601m, orange1.1g007797m, orange1.1g007826m, orange1.1g007873m, orange1.1g007905m, orange1.1g007912m, orange1.1g007914m, orange1.1g007916m, orange1.1g007974m, orange1.1g008028m, orange1.1g008051m, orange1.1g008154m, orange1.1g008226m, orange1.1g008315m, orange1.1g008324m, orange1.1g008325m, orange1.1g008421m, orange1.1g008478m, orange1.1g008488m, orange1.1g008608m, orange1.1g008680m, orange1.1g008770m, orange1.1g008776m, orange1.1g008868m, orange1.1g008875m, orange1.1g008880m, orange1.1g008890m, orange1.1g009070m, orange1.1g009083m, orange1.1g009092m, orange1.1g009094m, orange1.1g009139m, orange1.1g009254m, orange1.1g009258m, orange1.1g009521m, orange1.1g009555m, orange1.1g009564m, orange1.1g009653m, orange1.1g009659m, orange1.1g009676m, orange1.1g009681m, orange1.1g009750m, orange1.1g009971m, orange1.1g010006m, orange1.1g010034m, orange1.1g010075m, orange1.1g010206m, orange1.1g010208m, orange1.1g010214m, orange1.1g010256m, orange1.1g010287m, orange1.1g010340m, orange1.1g010448m, orange1.1g010529m, orange1.1g010591m, orange1.1g010605m, orange1.1g010621m, orange1.1g010732m, orange1.1g010752m, orange1.1g010770m, orange1.1g010865m, orange1.1g010873m, orange1.1g010956m, orange1.1g011392m, orange1.1g011542m, orange1.1g011755m, orange1.1g011812m, orange1.1g011966m, orange1.1g012022m, orange1.1g012077m, orange1.1g012201m, orange1.1g012246m, orange1.1g012439m, orange1.1g012705m, orange1.1g012874m, orange1.1g013179m, orange1.1g013188m, orange1.1g013483m, orange1.1g013488m, orange1.1g013656m, orange1.1g013791m, orange1.1g013897m, orange1.1g013932m, orange1.1g014307m, orange1.1g014406m, orange1.1g014564m, orange1.1g014568m, orange1.1g014613m, orange1.1g014762m, orange1.1g014842m, orange1.1g014853m, orange1.1g014953m, orange1.1g015374m, orange1.1g015531m, orange1.1g015741m, orange1.1g015971m, orange1.1g016537m, orange1.1g016577m, orange1.1g016854m, orange1.1g016985m, orange1.1g017029m, orange1.1g017030m, orange1.1g017166m, orange1.1g017170m, orange1.1g017422m, orange1.1g017608m, orange1.1g017738m, orange1.1g017813m, orange1.1g017819m, orange1.1g017860m, orange1.1g017933m, orange1.1g017936m, orange1.1g018109m, orange1.1g018208m, orange1.1g018292m, orange1.1g018622m, orange1.1g018673m, orange1.1g018901m, orange1.1g019025m, orange1.1g019028m, orange1.1g019236m, orange1.1g019241m, orange1.1g019485m, orange1.1g019508m, orange1.1g019642m, orange1.1g019901m, orange1.1g020075m, orange1.1g020133m, orange1.1g020282m, orange1.1g020318m, orange1.1g020383m, orange1.1g020479m, orange1.1g020493m, orange1.1g020567m, orange1.1g020774m, orange1.1g020826m, orange1.1g020929m, orange1.1g021077m, orange1.1g021352m, orange1.1g021357m, orange1.1g021420m, orange1.1g021708m, orange1.1g021809m, orange1.1g021866m, orange1.1g021898m, orange1.1g022148m, orange1.1g022499m, orange1.1g022617m, orange1.1g022618m, orange1.1g022620m, orange1.1g022632m, orange1.1g022747m, orange1.1g022921m, orange1.1g023058m, orange1.1g023104m, orange1.1g023226m, orange1.1g023395m, orange1.1g023769m, orange1.1g023966m, orange1.1g024620m, orange1.1g024640m, orange1.1g024991m, orange1.1g025081m, orange1.1g025406m, orange1.1g025433m, orange1.1g025443m, orange1.1g025967m, orange1.1g026005m, orange1.1g026043m, orange1.1g026143m, orange1.1g026210m, orange1.1g026267m, orange1.1g026811m, orange1.1g026823m, orange1.1g027234m, orange1.1g027287m, orange1.1g027323m, orange1.1g027558m, orange1.1g027578m, orange1.1g027656m, orange1.1g027658m, orange1.1g027662m, orange1.1g027667m, orange1.1g027673m, orange1.1g027684m, orange1.1g027691m, orange1.1g027732m, orange1.1g027865m, orange1.1g027963m, orange1.1g028141m, orange1.1g028187m, orange1.1g028199m, orange1.1g028256m, orange1.1g028363m, orange1.1g028560m, orange1.1g028641m, orange1.1g028858m, orange1.1g028864m, orange1.1g028889m, orange1.1g028911m, orange1.1g028923m, orange1.1g029018m, orange1.1g029029m, orange1.1g029078m, orange1.1g029085m, orange1.1g029103m, orange1.1g029144m, orange1.1g029177m, orange1.1g029215m, orange1.1g029986m, orange1.1g030134m, orange1.1g030164m, orange1.1g030225m, orange1.1g030228m, orange1.1g030364m, orange1.1g030371m, orange1.1g030547m, orange1.1g030627m, orange1.1g030647m, orange1.1g030670m, orange1.1g030714m, orange1.1g030748m, orange1.1g030803m, orange1.1g030812m, orange1.1g030981m, orange1.1g031002m, orange1.1g031012m, orange1.1g031263m, orange1.1g031392m, orange1.1g031553m, orange1.1g031560m, orange1.1g031789m, orange1.1g032200m, orange1.1g032487m, orange1.1g033166m, orange1.1g033282m, orange1.1g033283m, orange1.1g033826m, orange1.1g034249m, orange1.1g035327m, orange1.1g035470m, orange1.1g035700m, orange1.1g035779m, orange1.1g035790m, orange1.1g036449m, orange1.1g036452m, orange1.1g036474m, orange1.1g036682m, orange1.1g037016m, orange1.1g037149m, orange1.1g037299m, orange1.1g037479m, orange1.1g037697m, orange1.1g038156m, orange1.1g038783m, orange1.1g039762m, orange1.1g039983m, orange1.1g040068m, orange1.1g040656m, orange1.1g040972m, orange1.1g041198m, orange1.1g041301m, orange1.1g041494m, orange1.1g041590m, orange1.1g041784m, orange1.1g041834m, orange1.1g041864m, orange1.1g042007m, orange1.1g042047m, orange1.1g042438m, orange1.1g042861m, orange1.1g043020m, orange1.1g043870m, orange1.1g043890m, orange1.1g044766m, orange1.1g044790m, orange1.1g045155m, orange1.1g045282m, orange1.1g046057m, orange1.1g046416m, orange1.1g046858m, orange1.1g048475m, orange1.1g048534m